A pathway in Pan troglodytes.

How the pathway is wired (the order is not curated; it follows the arrows of the diagram):
1. HGF binds MET (PMID 22128289)
2. PTPN11 (LOC104001066) leads to HRAS
3. HRAS leads to RAF1
4. RAF1 leads to (MAP2K2, MAP2K1)
5. (MAP2K2, MAP2K1) leads to (MAPK1, MAPK3)
6. (MAPK1, MAPK3) leads to (FOS, JUN)
7. (MAPK1, MAPK3) leads to ELK1
8. (FOS, JUN) -> PTGS2 (transcription/translation)
9. PTGS2 leads to Anoikis
10. ELK1 leads to Transcription
11. Transcription leads to Changes in cytoskeleton and cell mobility
12. PTK2 leads to PIK3CA
13. PIK3CA leads to AKT pathway (inhibited by PTEN, GAB1)
14. PIK3CA leads to STAT3 (dashed line)
15. AKT pathway leads to PAK1
16. PAK1 inhibits Anoikis
17. STAT3 leads to Transcription
18. GAB1 leads to CRK
19. GAB1 leads to CRKL
20. CRK leads to MAP4K1
21. MAP4K1 leads to MAPK8
22. MAPK8 leads to Transcription
23. Transcription leads to Anoikis
24. CRKL leads to MAP4K1
25. CRKL leads to RAPGEF1
26. CRKL leads to DOCK1
27. RAPGEF1 leads to RAP1A
28. DOCK1 leads to RAC1 pathway
29. (RAP1B, RAP1A) leads to (MAPK1, MAPK3)
30. RAP1B leads to CDC42 pathway
31. RHO pathway leads to Changes in cytoskeleton and cell mobility

Also drawn, without a connecting line: SOS1; GRB2; PXN {P}; PTK2 {P}; PTK2B; SRC; RASA1 {P}

Members (35): PTGS2, FOS, LOC104001066, ELK1, MAP4K1, PXN, MAPK1, PIK3CA, PAK1, GRB2, MAPK8, MET, PTK2B, JUN, SRC, RAP1B, CRKL, GAB1, HRAS, STAT3, CRK, PTEN, MAP2K2, RAF1, PTK2, RAPGEF1, RASA1, MAPK3, RAP1A, MAP2K1, ITGB1, DOCK1, HGF, ITGA1, SOS1

Pathway name: Hepatocyte growth factor receptor signaling
Pan troglodytes pathway, WikiPathways WP313
This pathway was inferred from Homo sapiens pathway WP313.gpml (WP313_r142000) with a 97.0% conversion rate.
Classified as: hepatocyte; scatter factor/hepatocyte growth factor signaling pathway; Rho/Rac/Cdc42 mediated signaling pathway

Signaling pathway of the Hepatocyte Growth Factor Receptor (Homo sapiens) also know as C-Met. The C-Met activation results in the stimulation of a variety of intracellular signalling pathways, which regulate several processes such as: motility, migration, proliferation and invasion.

Proteins on this pathway have targeted assays available via the CPTAC Assay Portal.

Diagram labels: Extracellular; Hepatocyte; AP-1; COX-2; Cytoplasm
Notes on components:
- DOCK1: Interim Symbol: Dock1 predicted and Name: dedicator of cyto-kinesis 1 (predicted)
- SOS1: Son of sevenless homolog 1 (Drosophila) (predicted)
References:
- Organ SL et al. (2011) An overview of the c-MET signaling pathway. Ther Adv Med Oncol. PMID 22128289